Organism: Oropetium thomaeum
Source: MapMan bin assignment (PLAZA 5.0)

Genes assigned to this bin (17):
Ot_Chr3_gn34784, Ot_Chr2_g06173, Ot_Chr2_g06174, Ot_Chr3_g25454, Ot_Chr3_g25455, Ot_Chr5_g03112, Ot_Chr3_g10070, Ot_Chr1_gn31037, Ot_Chr4_gn35722, Ot_Chr3_g12760, Ot_Chr3_gn34783, Ot_Chr2_gn33536, Ot_Chr9_gn39949, Ot_Chr10_g21792, Ot_Chr3_gn34604, Ot_Chr10_g21791, Ot_Chr5_g15285

MapMan bin: Phytohormone action > signalling peptides > NCRP (non-cysteine-rich-peptide) category > DVL/ROT-peptide activity > DVL/RTFL-precursor polypeptide
Identifier: 11.10.1.6.1
Parent bin: Phytohormone action > signalling peptides > NCRP (non-cysteine-rich-peptide) category > DVL/ROT-peptide activity
